Molybdopterin biosynthesis in Halobacillus aidingensis

Class: Cofactor biosynthesis. Proteins placed by automatic annotation (unreviewed entries).

Member: molybdopterin molybdotransferase (EC 2.10.1.1). Genes: SAMN05421677_11334 (A0A1H0QK09), SAMN05421677_11333 (A0A1H0QLB0), SAMN05421677_13138 (A0A1H0V760)
  adenylyl-molybdopterin + molybdate = Mo-molybdopterin + AMP + H(+) [RHEA:35047]
Member: GTP 3',8-cyclase (EC 4.1.99.22). Genes: moaA (SAMN05421677_11331, A0A1H0QK50), moaA (SAMN05421677_13137, A0A1H0V7K0)
  GTP + AH2 + S-adenosyl-L-methionine = (8S)-3',8-cyclo-7,8-dihydroguanosine 5'-triphosphate + 5'-deoxyadenosine + L-methionine + A + H(+) [RHEA:49576]
Member: cyclic pyranopterin monophosphate synthase (EC 4.6.1.17). Genes: moaC (SAMN05421677_14011, A0A1H0VP37)
  (8S)-3',8-cyclo-7,8-dihydroguanosine 5'-triphosphate = cyclic pyranopterin phosphate + diphosphate [RHEA:49580]
Other members. Genes: SAMN05421677_10160 (A0A1H0E131), SAMN05421677_11336 (A0A1H0QJY9), SAMN05421677_12179 (A0A1H0TJV2)
